One subsystem of EMBL GEMs Ktedonobacter racemifer DSM 44963 SOSP1 21, a genome-scale metabolic model of Ktedonobacter racemifer DSM 44963 SOSP1 21: 23 reactions and 40 genes.
The model file names no subsystems; reactions are grouped by the subsystem or pathway that their identifiers have in BiGG, VMH, KEGG or MetaCyc, so a group may be only a fragment of its pathway.

- Ethanol + NADP+ <-> Acetaldehyde + H+ + NADPH in the cytosol. Alcohol dehydrogenase (ethanol, NADP) (EC 1.1.1.1, 1.1.1.184, 1.1.1.2), encoded by WP_007906813.1.
- D-Glycerate 2-phosphate <-> H2O + Phosphoenolpyruvate in the cytosol. Enolase (EC 4.2.1.11), encoded by WP_040445117.1.
- ADP + H+ + Phosphoenolpyruvate -> ATP + Pyruvate in the cytosol. Pyruvate kinase (EC 2.7.1.40), encoded by WP_007907420.1 or WP_007923525.1.
- CoA + NAD+ + Pyruvate -> Acetyl-CoA + CO2 + NADH in the cytosol. Pyruvate dehydrogenase (EC 2.3.1.12), encoded by (WP_007911477.1 and WP_007911479.1 and WP_007911488.1 and WP_007911604.1) or (WP_007911477.1 and WP_007911479.1 and WP_007911488.1 and WP_007913524.1).
- CoA + Pyruvate + 2 Oxidized ferredoxin -> Acetyl-CoA + CO2 + H+ + 2 Reduced ferredoxin in the cytosol. Pyruvate-ferredoxin oxidoreductase (EC 1.2.7.1, 1.2.7.11), no gene assigned.
- ATP + H2O + Pyruvate -> AMP + 2 H+ + Phosphoenolpyruvate + Phosphate in the cytosol. Phosphoenolpyruvate synthase (EC 2.7.9.2), encoded by WP_007922328.1 or WP_040445338.1.
- NAD+ + Dihydrolipolprotein -> H+ + NADH + Lipoylprotein in the cytosol. Glycine-cleavage complex (EC 1.8.1.4), encoded by WP_007911604.1 or WP_007911903.1 or WP_007913524.1.
- ATP + D-Glucose -> ADP + D-Glucose 6-phosphate + H+ in the cytosol. Hexokinase (D-glucose:ATP) (EC 2.7.1.2), encoded by WP_007912911.1 or WP_007919525.1 or WP_040444205.1 or WP_040447564.1 or WP_083815204.1.
- D-Glucose 6-phosphate <-> D-Fructose 6-phosphate in the cytosol. Glucose-6-phosphate isomerase (EC 5.3.1.9), encoded by WP_007915376.1.
- D-Fructose 6-phosphate <-> Dihydroxyacetone + Glyceraldehyde 3-phosphate in the cytosol. Fructose 6-phosphate aldolase (EC 4.1.2), encoded by WP_007908727.1.
- D-Fructose 1,6-bisphosphate <-> Dihydroxyacetone phosphate + Glyceraldehyde 3-phosphate in the cytosol. Fructose-bisphosphate aldolase (EC 4.1.2.13), encoded by WP_007910393.1.
- Dihydroxyacetone phosphate <-> Glyceraldehyde 3-phosphate in the cytosol. Triose-phosphate isomerase (EC 5.3.1.1), encoded by WP_007913231.1 or WP_007913232.1.
- Glyceraldehyde 3-phosphate + NAD+ + Phosphate <-> 3-Phospho-D-glyceroyl phosphate + H+ + NADH in the cytosol. Glyceraldehyde-3-phosphate dehydrogenase (EC 1.2.1.59), encoded by WP_007913230.1.
- 3-Phospho-D-glycerate + ATP <-> 3-Phospho-D-glyceroyl phosphate + ADP in the cytosol. Phosphoglycerate kinase (EC 2.7.2.3), encoded by WP_007913231.1.
- ATP + D-Fructose 6-phosphate -> ADP + D-Fructose 1,6-bisphosphate + H+ in the cytosol. Phosphofructokinase (EC 2.7.1.11), encoded by WP_007907325.1 or WP_007919501.1 or (WP_007919501.1 and WP_007921232.1).
- D-Fructose 1,6-bisphosphate + H2O -> D-Fructose 6-phosphate + Phosphate in the cytosol. Fructose-bisphosphatase (EC 3.1.3.11), encoded by WP_007905936.1 or WP_007921080.1.
- GTP + Oxaloacetate -> CO2 + GDP + Phosphoenolpyruvate in the cytosol. PEPCK re (EC 4.1.1.32), encoded by WP_007904643.1.
- D-Glycerate 2-phosphate <-> 3-Phospho-D-glycerate in the cytosol. Phosphoglycerate mutase (EC 5.4.2.12), encoded by WP_007912108.1 or WP_007923450.1 or WP_052568510.1 or WP_083814896.1 or WP_083815098.1.
- Glycogen -> Branching glycogen in the cytosol. 1,4-alpha-glucan branching enzyme (glycogen -> bglycogen) (EC 2.4.1.18), encoded by WP_007922909.1.
- Branching glycogen -> Glycogen in the cytosol. Glycogen debranching enzyme (bglycogen -> glycogen) (EC 2.4.1.18), no gene assigned.
- Glycogen + Phosphate -> D-Glucose 1-phosphate in the cytosol. Glycogen phosphorylase, encoded by WP_007906134.1 or WP_007910867.1 or WP_007922909.1.
- ATP + D-Glucose 1-phosphate + H+ -> ADPglucose + Diphosphate in the cytosol. Glucose-1-phosphate adenylyltransferase (EC 2.7.7.27), encoded by WP_007915416.1.
- ADPglucose -> ADP + Glycogen + H+ in the cytosol. Glycogen synthase (ADPGlc) (EC 2.4.1.21), encoded by WP_007907224.1 or WP_040444293.1.

Subsystem: Glycolysis / Gluconeogenesis